Organism: Mus musculus (translated from human by orthology)

Regulation collected from pathway and interaction resources:
Mtor (Serine/threonine-protein kinase mTOR) acts on [this gene product] [HPRD, InnateDB, Lit-BM-17, PhosphoPoint, SPIKE; PMID 11853878, 16713569]
Myc (Myc proto-oncogene protein) activates [this gene product] [SPIKE; PMID 17093053]
Signalling regulators without a cited paper, each inhibits [this gene product]: Snca [Wang]
Foxp3 (Forkhead box protein P3) regulates transcription of [this gene product] [HTRIdb; PMID 20554955]
Binding partners, no direction known: Adrm1 [HINT, HPRD, Lit-BM-17, SPIKE, Wang; PMID 20059542, 16713569]; Adrm1b [HINT, HPRD, Lit-BM-17, SPIKE, Wang; PMID 20059542, 16713569]; Agpat5 [HuRI, IntAct; PMID 25416956, 32296183]; Agr2 [HuRI, IntAct; PMID 25416956, 32296183]; Agr3 [HuRI, IntAct; PMID 21516116, 32296183]; App [BioGRID, HINT, Lit-BM-17; PMID 16945923, 21852239]; Ascl1 [HPRD, HuRI; PMID 15492808]; Atxn3 [DOMINO, HINT, HPRD, SPIKE; PMID 17082820]; Cd99l2 [HINT, IntAct; PMID 26871637, 25416956]; Col10a1 [HuRI, IntAct; PMID 25416956, 32296183]; Col1a2 [HINT, HuRI, IntAct; PMID 26871637, 25416956, 32296183]; Cstf2 [HPRD, HuRI, IntAct, SPIKE; PMID 16189514, 25416956, 32296183, 16713569]; Cstf2t [HPRD, HuRI, IntAct, SPIKE; PMID 16189514, 25416956, 32296183, 16713569]; Ctag2l1 [HuRI, IntAct; PMID 25416956, 32296183]; Cxx1a [HPRD, HuRI, IntAct, SPIKE; PMID 16189514, 16713569, 25416956, 32296183]; Dnajb2 [DOMINO, HPRD, SPIKE; PMID 17082820]; Efemp2 [HPRD, HuRI, IntAct, SPIKE; PMID 16189514, 16713569, 32296183]; Eps15 [DOMINO, HINT, HPRD, Lit-BM-17, SPIKE; PMID 17082820, 16159959, 18199683]; Fzd7 [HPRD, HuRI, IntAct, SPIKE; PMID 16189514, 31515488, 32296183, 16713569]; Gkap1 [HPRD, SPIKE; PMID 16713569]; Herc3 [HPRD, InnateDB; PMID 18535780]; Hgs [HPRD, SPIKE; PMID 16189514, 16713569]; Hk2 [HPRD, IntAct, SPIKE; PMID 16189514, 25416956, 16713569]; Hspa13 [HINT, HPRD, HuRI, IntAct, SPIKE; PMID 35914814, 16189514, 21988832, 25416956, 32296183, 16713569]; Klhl42 [HPRD, HuRI, IntAct, SPIKE; PMID 16189514, 32296183, 16713569]; Litaf [HINT, IntAct; PMID 25910212, 25416956]; Mief2 [HPRD, IntAct, SPIKE; PMID 16189514, 25416956, 16713569]; Nbl1 [BioGRID, HINT, HPRD, HuRI, SPIKE; PMID 9303440, 10390159, 16713569]; Ngly1 [HuRI, IntAct; PMID 25416956, 31515488, 32296183]; Nme3 [HuRI, IntAct; PMID 25416956, 32296183]
Binding partners, no direction known: P4hb [HPRD, Lit-BM-17, SPIKE; PMID 12095988, 16713569]; Plaat3 [HPRD, HuRI, IntAct, SPIKE; PMID 16189514, 25416956, 32296183, 16713569]; Prap1 [HuRI, IntAct; PMID 25416956, 32296183]; Psen2 [DOMINO, HINT, HPRD, Lit-BM-17, SPIKE; PMID 11076969, 16813565, 17614368, 16713569]; Psmd1 [SPIKE, Wang; PMID 16713569]; Psmd2 [SPIKE, Wang; PMID 16713569]; Psmd4 [DOMINO, HINT, HPRD, IntAct, Lit-BM-17, SPIKE, Wang; PMID 17082820, 11827521, 15147878, 16862145, 20059542, 31175912]; Rad23b [SPIKE, Wang; PMID 16713569]; Ric8a [HPRD, IntAct, SPIKE; PMID 16189514, 16713569, 21516116, 29892012, 17145710]; Rps27a [DIP, HuRI; PMID 16007098, 23823328]; Scg2 [HuRI, IntAct; PMID 21516116, 32296183]; Serpini2 [HPRD, HuRI, IntAct, SPIKE; PMID 16189514, 16713569, 21516116, 25416956, 31515488, 32296183]; Smad9 [HPRD, SPIKE; PMID 15231748, 16713569]; Srgn [HuRI, IntAct; PMID 25416956, 32296183]; Tff1 [HPRD, HuRI, IntAct, SPIKE; PMID 16189514, 32296183, 16713569]; Tmco6 [HPRD, HuRI, IntAct, SPIKE; PMID 16189514, 32296183]; Trim23 [HuRI, IntAct; PMID 32296183, 32814053]; Trim32 [HPRD, HuRI, IntAct, SPIKE; PMID 16189514, 25416956, 32296183, 16713569]; Uba52 [DIP, HINT, HuRI, SPIKE; PMID 16007098, 23823328, 15147878, 16713569]; Ubc [DIP, HINT, Lit-BM-17, SPIKE; PMID 16007098, 23823328, 15004330, 15147878, 16799550, 18241885, 19798103, 20059542, 22428841, 23649778, 24361330, 25752573, 30659753, 31175912, 31699778]; Ube2v1 [HuRI, IntAct; PMID 25416956, 32296183, 32814053]; Ube3a [HINT, Lit-BM-17, Wang; PMID 10983987, 29426014, 35358511, 36827983]; [this gene product] [HINT, HPRD, IntAct, Lit-BM-17; PMID 16813565, 36827983, 16189514, 16713569, 25416956]; Ubqln2 [HINT, HuRI, Lit-BM-17; PMID 16813565, 36423739, 36827983]; Ubqln4 [HINT, HPRD, IntAct, Lit-BM-17, SPIKE; PMID 23459205, 16713569]; Ubxn4 [HINT, HuRI, IntAct, Lit-BM-17; PMID 19822669, 25416956, 32296183]; Zg16 [HuRI, IntAct; PMID 16713569, 25416956, 32296183]

Target: Ubqln1
Identifier: Q8R317
Protein name: Ubiquilin-1